Protein biosynthesis > ribosome biogenesis > large ribosomal subunit (LSU) > LSU proteome > component eL31
Lotus japonicus, MapMan bin assignment (MapMan store resource 543)

Identifier: 17.1.2.1.34
Parent bin: Protein biosynthesis > ribosome biogenesis > large ribosomal subunit (LSU) > LSU proteome

Genes assigned to this bin (2):
- lotjagi4g1v0319900
- lotjagi4g1v0442100
